Organism: Rattus norvegicus (translated from human by orthology)
Modification: phosphorylation
Evidence: text mining, prediction, high-throughput screens or automatic expansion of pathway diagrams; not curated as such by hand; the effect may be indirect

Proteins and sites reported downstream:
Rela: Ser535 [REACH; PMID 33042863]
Stat1: Tyr701 [Sparser; PMID 30952894]

Upstream protein: Ntm